# One carbon pool by folate - Limulus polyphemus (Atlantic horseshoe crab)
KEGG pathway lpol00670
Organism: Limulus polyphemus (Atlantic horseshoe crab) (Eukaryotes > Animals > other Arthropods > Chelicerates)
Derived from the reference map by orthology, which does not show that the pathway is active here.
Class: Metabolism > Metabolism of cofactors and vitamins

[C1-unit interconversion, eukaryotes (module M00141, complete in this genome)]
(1) Tetrahydrofolate <=> 5,10-Methylenetetrahydrofolate. 5,10-Methylenetetrahydrofolate + Glycine + H2O <=> Tetrahydrofolate + L-Serine (R00945, EC 2.1.2.1). Catalysed by glycine hydroxymethyltransferase: 106459831, 106466860.
(2) 5,10-Methylenetetrahydrofolate <=> 5,10-Methenyltetrahydrofolate. 5,10-Methylenetetrahydrofolate + NADP+ <=> 5,10-Methenyltetrahydrofolate + NADPH (R01220, EC 1.5.1.5). Catalysed by methylenetetrahydrofolate dehydrogenase (NADP+) / methenyltetrahydrofolate cyclohydrolase / formyltetrahydrofolate synthetase: pug (106463248).
(3) 5,10-Methenyltetrahydrofolate <=> 10-Formyltetrahydrofolate. 5,10-Methenyltetrahydrofolate + H2O <=> 10-Formyltetrahydrofolate + H+ (R01655, EC 3.5.4.9). Catalysed by methylenetetrahydrofolate dehydrogenase (NADP+) / methenyltetrahydrofolate cyclohydrolase / formyltetrahydrofolate synthetase: pug.
(4) 10-Formyltetrahydrofolate <=> Tetrahydrofolate. Tetrahydrofolate + Formate + ATP <=> ADP + Orthophosphate + 10-Formyltetrahydrofolate (R00943, EC 6.3.4.3). Catalysed by methylenetetrahydrofolate dehydrogenase (NADP+) / methenyltetrahydrofolate cyclohydrolase / formyltetrahydrofolate synthetase: pug.

[Methionine degradation (module M00035, complete in this genome)]
(1) L-Methionine => S-Adenosyl-L-methionine. Orthophosphate + Diphosphate + S-Adenosyl-L-methionine <=> ATP + L-Methionine + H2O (R00177, EC 2.5.1.6). Catalysed by S-adenosylmethionine synthetase: 106458149, 106464003, 106464150, 106471427, 106472780.
(2) S-Adenosyl-L-methionine => S-Adenosyl-L-homocysteine. S-Adenosyl-L-methionine + DNA cytosine <=> S-Adenosyl-L-homocysteine + 5-Methylcytosine in DNA (R04858, EC 2.1.1.37). Catalysed by DNA (cytosine-5)-methyltransferase 1: 106464945; DNA (cytosine-5)-methyltransferase 3: 106460451, 106470124.
(3) S-Adenosyl-L-homocysteine => L-Homocysteine. S-Adenosyl-L-homocysteine + H2O <=> Adenosine + L-Homocysteine (R00192, EC 3.13.2.1). Catalysed by adenosylhomocysteinase: 106463379, 106472379, Ahcy (106474255).
(4) L-Serine + L-Homocysteine => L-Cystathionine. L-Serine + L-Homocysteine <=> L-Cystathionine + H2O (R01290, EC 4.2.1.22). Catalysed by cystathionine beta-synthase: 106473377.

[Betaine metabolism, animals, betaine => glycine (module M00974, complete in this genome)]
(1) Betaine => N,N-Dimethylglycine. Betaine + L-Homocysteine <=> N,N-Dimethylglycine + L-Methionine (R02821, EC 2.1.1.5). Catalysed by betaine-homocysteine S-methyltransferase: 106462891, 106462894, 106462895.
(2) N,N-Dimethylglycine => Sarcosine. N,N-Dimethylglycine + Tetrahydrofolate + Electron-transferring flavoprotein <=> Sarcosine + 5,10-Methylenetetrahydrofolate + Reduced electron-transferring flavoprotein (R01565, EC 1.5.8.4). Catalysed by dimethylglycine dehydrogenase: 106462892.
(3) Sarcosine => Glycine. Sarcosine + Tetrahydrofolate + Electron-transferring flavoprotein <=> Glycine + 5,10-Methylenetetrahydrofolate + Reduced electron-transferring flavoprotein (R00611, EC 1.5.8.3). Catalysed by sarcosine dehydrogenase: 106471624.

[Further reactions]
* L-Cystathionine => L-Cysteine. L-Cystathionine + H2O <=> L-Cysteine + Ammonia + 2-Oxobutanoate (R01001, EC 4.4.1.1). Catalysed by cystathionine gamma-lyase: 106457109, 106464393, 106466912.
* Betaine aldehyde => Betaine. Betaine aldehyde + NAD+ + H2O <=> Betaine + NADH + 2 H+ (R02565, EC 1.2.1.8). Catalysed by aldehyde dehydrogenase family 7 member A1: Aldh7A1 (106464638).
* Betaine aldehyde => Betaine. Betaine aldehyde + NADP+ + H2O <=> Betaine + NADPH + 2 H+ (R02566, EC 1.2.1.8). Catalysed by aldehyde dehydrogenase family 7 member A1: Aldh7A1.
* 5-Methyltetrahydrofolate <=> Tetrahydrofolate. 5-Methyltetrahydrofolate + L-Homocysteine <=> Tetrahydrofolate + L-Methionine (R00946, EC 2.1.1.13). Catalysed by 5-methyltetrahydrofolate--homocysteine methyltransferase: 106460055.
* Tetrahydrofolate <=> 5,10-Methylenetetrahydrofolate. [Protein]-S8-aminomethyldihydrolipoyllysine + Tetrahydrofolate <=> Dihydrolipoylprotein + 5,10-Methylenetetrahydrofolate + Ammonia (R04125, EC 2.1.2.10). Catalysed by glycine cleavage system T protein (aminomethyltransferase): 106478601.
* 5,10-Methylenetetrahydrofolate => 5-Methyltetrahydrofolate. 5-Methyltetrahydrofolate + NADP+ <=> 5,10-Methylenetetrahydrofolate + NADPH + H+ (R01224, EC 1.5.1.53). Catalysed by methylenetetrahydrofolate reductase (NADPH): 106476448.
* 5,10-Methylenetetrahydrofolate <=> Dihydrofolate. dUMP + 5,10-Methylenetetrahydrofolate <=> Dihydrofolate + dTMP (R02101, EC 2.1.1.45). Catalysed by thymidylate synthase: 106462797.
* Dihydrofolate <=> Tetrahydrofolate. Tetrahydrofolate + NAD+ <=> Dihydrofolate + NADH + H+ (R00936, EC 1.5.1.3). Catalysed by dihydrofolate reductase: Dhfr (106464286).
* Dihydrofolate <=> Tetrahydrofolate. Tetrahydrofolate + NADP+ <=> Dihydrofolate + NADPH + H+ (R00939, EC 1.5.1.3). Catalysed by dihydrofolate reductase: Dhfr.
* 5,10-Methenyltetrahydrofolate => Folinic acid. Folinic acid <=> 5,10-Methenyltetrahydrofolate + H2O (R02300, EC 2.1.2.10). Catalysed by glycine cleavage system T protein (aminomethyltransferase): 106478601.
* Folinic acid => 5,10-Methenyltetrahydrofolate. ATP + Folinic acid + H+ <=> ADP + Orthophosphate + 5,10-Methenyltetrahydrofolate (R02301, EC 6.3.3.2). Catalysed by 5-formyltetrahydrofolate cyclo-ligase: 106463170, 106470752, 106472854.
* 5,10-Methenyltetrahydrofolate <=> 5-Formiminotetrahydrofolate. 5-Formiminotetrahydrofolate + H+ <=> 5,10-Methenyltetrahydrofolate + Ammonia (R02302, EC 4.3.1.4). Catalysed by glutamate formiminotransferase / formiminotetrahydrofolate cyclodeaminase: 106473819, 106474591.
* 5-Formiminotetrahydrofolate <=> Tetrahydrofolate. 5-Formiminotetrahydrofolate + L-Glutamate <=> Tetrahydrofolate + N-Formimino-L-glutamate (R02287, EC 2.1.2.5). Catalysed by glutamate formiminotransferase / formiminotetrahydrofolate cyclodeaminase: 106473819, 106474591.
* 5,10-Methenyltetrahydrofolate => Tetrahydrofolate. 5'-Phosphoribosylglycinamide + 5,10-Methenyltetrahydrofolate + H2O <=> 5'-Phosphoribosyl-N-formylglycinamide + Tetrahydrofolate (R04326, EC 2.1.2.2). Catalysed by phosphoribosylamine--glycine ligase / phosphoribosylglycinamide formyltransferase / phosphoribosylformylglycinamidine cyclo-ligase: Gart (106464511).
* Folinic acid => Tetrahydrofolate. Folinic acid + L-Glutamate <=> Tetrahydrofolate + N-Formyl-L-glutamate (R03189, EC 2.1.2.5). Catalysed by glutamate formiminotransferase / formiminotetrahydrofolate cyclodeaminase: 106473819, 106474591.
* 10-Formyltetrahydrofolate => Tetrahydrofolate. 10-Formyltetrahydrofolate + NADP+ + H2O <=> Tetrahydrofolate + CO2 + NADPH + H+ (R00941, EC 1.5.1.6). Catalysed by formyltetrahydrofolate dehydrogenase: 106468095, 106469348.
* 10-Formyltetrahydrofolate <=> Tetrahydrofolate. 10-Formyltetrahydrofolate + 5'-Phosphoribosylglycinamide <=> Tetrahydrofolate + 5'-Phosphoribosyl-N-formylglycinamide (R04325, EC 2.1.2.2). Catalysed by phosphoribosylamine--glycine ligase / phosphoribosylglycinamide formyltransferase / phosphoribosylformylglycinamidine cyclo-ligase: Gart.
* 10-Formyltetrahydrofolate <=> Tetrahydrofolate. 10-Formyltetrahydrofolate + 1-(5'-Phosphoribosyl)-5-amino-4-imidazolecarboxamide <=> Tetrahydrofolate + 1-(5'-Phosphoribosyl)-5-formamido-4-imidazolecarboxamide (R04560, EC 2.1.2.3). Catalysed by phosphoribosylaminoimidazolecarboxamide formyltransferase / IMP cyclohydrolase: 106474288.
* Glycine + S-Adenosyl-L-methionine => Sarcosine + S-Adenosyl-L-homocysteine. S-Adenosyl-L-methionine + Glycine <=> S-Adenosyl-L-homocysteine + Sarcosine (R00367, EC 2.1.1.20). Catalysed by glycine N-methyltransferase: 106457816.
* L-Homocysteine => L-Methionine. S-Methyl-L-methionine + L-Homocysteine <=> 2 L-Methionine (R11063, EC 2.1.1.10). Catalysed by homocysteine S-methyltransferase: 106478439.
* Folate => Tetrahydrofolate. Tetrahydrofolate + 2 NAD+ <=> Folate + 2 NADH + 2 H+ (R00937, EC 1.5.1.3). Catalysed by dihydrofolate reductase: Dhfr.
* Folate => Tetrahydrofolate. Tetrahydrofolate + 2 NADP+ <=> Folate + 2 NADPH + 2 H+ (R00940, EC 1.5.1.3). Catalysed by dihydrofolate reductase: Dhfr.
* Folate <=> Dihydrofolate. Dihydrofolate + NAD+ <=> Folate + NADH + H+ (R02235, EC 1.5.1.3). Catalysed by dihydrofolate reductase: Dhfr.
* Folate <=> Dihydrofolate. Dihydrofolate + NADP+ <=> Folate + NADPH + H+ (R02236, EC 1.5.1.3). Catalysed by dihydrofolate reductase: Dhfr.

[Other genes on the map]
* 106466722: glycine dehydrogenase (decarboxylating), mitochondrial-like isoform X1 [K00281; EC 1.4.4.2]
* 106471485: dihydrolipoyl dehydrogenase, mitochondrial-like [K00382; EC 1.8.1.4]

[Modules complete in this genome]
* Methionine degradation (M00035)
* C1-unit interconversion, eukaryotes (M00141)
* Cysteine biosynthesis, homocysteine + serine => cysteine (M00338)
* Glycine cleavage system (M00621)
* Betaine metabolism, animals, betaine => glycine (M00974)
